One subsystem of AGORA2 Acinetobacter baumannii AB31, a genome-scale metabolic model of Acinetobacter baumannii AB31, version 2.01: 8 reactions and 5 genes.

1. DUTP Diphosphatase, EC 3.6.1.-, 3.6.1.23, 3.6.1.9
   dUTP + H2O => dUMP + H+ + Diphosphate  (cytosol)
   Genes: Acinetobacter_baumannii_AB31__.RAST.CDS.1106

2. 5-Nucleotidase (dUMP), EC 3.1.3.5, 3.1.3.89
   dUMP + H2O => Deoxyuridine + phosphate  (cytosol)
   Genes: Acinetobacter_baumannii_AB31__.RAST.CDS.2153 or (Acinetobacter_baumannii_AB31__.RAST.CDS.896 or Acinetobacter_baumannii_AB31__.RAST.CDS.235)

3. 5-Nucleotidase (dCMP), EC 3.1.3.5, 3.1.3.89
   dCMP + H2O => Deoxycytidine + phosphate  (cytosol)
   Genes: Acinetobacter_baumannii_AB31__.RAST.CDS.2153

4. 5-Nucleotidase (CMP), EC 3.1.3.5, 3.1.3.91
   CMP + H2O => Cytidine + phosphate  (cytosol)
   Genes: Acinetobacter_baumannii_AB31__.RAST.CDS.2153

5. pyrimidine nucleoside phosphorylase cytosine, EC 2.4.2.2
   cytosine + alpha-D-Ribose 1-phosphate <=> Cytidine + phosphate  (cytosol)

6. 5-Nucleotidase (dTMP), EC 3.1.3.35, 3.1.3.5, 3.1.3.89
   dTMP + H2O => phosphate + Thymidine  (cytosol)
   Genes: Acinetobacter_baumannii_AB31__.RAST.CDS.2153

7. P1,P4-Bis(5-nucleosyl)-tetraphosphate nucleotidohydrolase, EC 3.6.1.17
   H2O + P1,P4-Bis(5-uridyl) tetraphosphate; UppppU <=> 2 H+ + UMP + UTP  (cytosol)
   Genes: Acinetobacter_baumannii_AB31__.RAST.CDS.2063

8. 5-Nucleotidase (UMP), EC 3.1.3.5
   H2O + UMP => phosphate + Uridine  (cytosol)
   Genes: Acinetobacter_baumannii_AB31__.RAST.CDS.2153

Subsystem: Pyrimidine catabolism